Pinene, camphor and geraniol degradation - Lignipirellula cremea
KEGG pathway lcre00907
Organism: Lignipirellula cremea (Prokaryotes > Bacteria > Planctomycetota > Lignipirellula)
Genes are placed on KEGG's reference pathway by orthology. The organism may not use every step.
Class: Metabolism > Metabolism of terpenoids and polyketides

## Reactions
* Geraniol => Geranial. Geraniol + NADP+ <=> Geranial + NADPH + H+ (R03581, EC 1.1.1.183). Catalysed by alcohol/geraniol dehydrogenase (NADP+): ahr (Pla8534_14770).
* 7-Methyl-3-oxo-6-octenoyl-CoA => 5-Methylhex-4-enoyl-CoA. 7-Methyl-3-oxo-6-octenoyl-CoA + CoA <=> 5-Methylhex-4-enoyl-CoA + Acetyl-CoA (R08091, EC 2.3.1.16). Catalysed by acetyl-CoA acyltransferase: fadA (Pla8534_29150).
* (2E)-5-Methylhexa-2,4-dienoyl-CoA => 3-Hydroxy-5-methylhex-4-enoyl-CoA. (2E)-5-Methylhexa-2,4-dienoyl-CoA + H2O <=> 3-Hydroxy-5-methylhex-4-enoyl-CoA (R08093, EC 4.2.1.17). Catalysed by 3-hydroxyacyl-CoA dehydrogenase / enoyl-CoA hydratase / 3-hydroxybutyryl-CoA epimerase / enoyl-CoA isomerase: fadB (Pla8534_61580).
* 3-Hydroxy-5-methylhex-4-enoyl-CoA => 5-Methyl-3-oxo-4-hexenoyl-CoA. 3-Hydroxy-5-methylhex-4-enoyl-CoA + NAD+ <=> 5-Methyl-3-oxo-4-hexenoyl-CoA + NADH + H+ (R08094, EC 1.1.1.35). Catalysed by 3-hydroxyacyl-CoA dehydrogenase / enoyl-CoA hydratase / 3-hydroxybutyryl-CoA epimerase / enoyl-CoA isomerase: fadB.
* 5-Methyl-3-oxo-4-hexenoyl-CoA => 3-Methylcrotonyl-CoA. 5-Methyl-3-oxo-4-hexenoyl-CoA + CoA <=> 3-Methylcrotonyl-CoA + Acetyl-CoA (R08095, EC 2.3.1.16). Catalysed by acetyl-CoA acyltransferase: fadA.
* cis-2-Methyl-5-isopropylhexa-2,5-dienoyl-CoA => 3-Hydroxy-2,6-dimethyl-5-methylene-heptanoyl-CoA. cis-2-Methyl-5-isopropylhexa-2,5-dienoyl-CoA + H2O <=> 3-Hydroxy-2,6-dimethyl-5-methylene-heptanoyl-CoA (R06411, EC 4.2.1.17). Catalysed by 3-hydroxyacyl-CoA dehydrogenase / enoyl-CoA hydratase / 3-hydroxybutyryl-CoA epimerase / enoyl-CoA isomerase: fadB.
* trans-2-Methyl-5-isopropylhexa-2,5-dienoyl-CoA => 3-Hydroxy-2,6-dimethyl-5-methylene-heptanoyl-CoA. trans-2-Methyl-5-isopropylhexa-2,5-dienoyl-CoA + H2O <=> 3-Hydroxy-2,6-dimethyl-5-methylene-heptanoyl-CoA (R06412, EC 4.2.1.17). Catalysed by 3-hydroxyacyl-CoA dehydrogenase / enoyl-CoA hydratase / 3-hydroxybutyryl-CoA epimerase / enoyl-CoA isomerase: fadB.
* Nerol => cis-Citral. Nerol + NADP+ <=> cis-Citral + NADPH + H+ (R08083, EC 1.1.1.183). Catalysed by alcohol/geraniol dehydrogenase (NADP+): ahr.
